Molybdopterin biosynthesis in Eleutherodactylus coqui

Class: Cofactor biosynthesis. Proteins placed by automatic annotation (unreviewed entries).

Member: molybdopterin synthase (EC 2.8.1.12). Genes: MOCS2 (GDO78_007841, A0A8J6KE24)
  2 [molybdopterin-synthase sulfur-carrier protein]-C-terminal-Gly-aminoethanethioate + cyclic pyranopterin phosphate + H2O = molybdopterin + 2 [molybdopterin-synthase sulfur-carrier protein]-C-terminal Gly-Gly + 2 H(+) [RHEA:26333]
Member: molybdopterin molybdotransferase (EC 2.10.1.1); molybdopterin adenylyltransferase (EC 2.7.7.75). Genes: GDO78_010249 (A0A8J6K6E2)
  adenylyl-molybdopterin + molybdate = Mo-molybdopterin + AMP + H(+) [RHEA:35047]
  molybdopterin + ATP + H(+) = adenylyl-molybdopterin + diphosphate [RHEA:31331]
Member: cyclic pyranopterin monophosphate synthase (EC 4.6.1.17). Genes: GDO78_016896 (A0A8J6EBC8)
  (8S)-3',8-cyclo-7,8-dihydroguanosine 5'-triphosphate = cyclic pyranopterin phosphate + diphosphate [RHEA:49580]
Other members. Genes: MOCS2 (GDO78_007840, A0A8J6KGK4)
